EMBL GEMs Celeribacter baekdonensis DSM 27375: Glycine and Serine Metabolism
Organism: Celeribacter baekdonensis DSM 27375
7 reactions and 7 genes.
The model file names no subsystems; reactions are grouped by the subsystem or pathway that their identifiers have in BiGG, VMH, KEGG or MetaCyc, so a group may be only a fragment of its pathway.

1. Glycerate kinase, EC 2.7.1.31
   ATP + (R)-Glycerate → D-Glycerate 2-phosphate + ADP + H+  (cytosol)
   Genes: BLT54_RS02715 [WP_074640774_1]

2. Phosphoglycerate dehydrogenase, EC 1.1.1.95
   3-Phospho-D-glycerate + Nicotinamide adenine dinucleotide → 3-Phosphohydroxypyruvate + H+ + Nicotinamide adenine dinucleotide - reduced  (cytosol)
   Genes: serA [WP_074645078_1] or BLT54_RS21285 [WP_074647442_1]

3. Phosphoserine transaminase, EC 2.6.1.52
   3-Phosphohydroxypyruvate + L-Glutamate → 2-Oxoglutarate + O-Phospho-L-serine  (cytosol)
   Genes: BLT54_RS11400 [WP_074645076_1]

4. Phosphoserine phosphatase (L-serine), EC 3.1.3.3
   H2O + O-Phospho-L-serine → Phosphate + L-Serine  (cytosol)
   Genes: serB [WP_074645074_1]

5. Glycine hydroxymethyltransferase, reversible, EC 2.1.2.1
   L-Serine + 5,6,7,8-Tetrahydrofolate ⇌ Glycine + H2O + 5,10-Methylenetetrahydrofolate  (cytosol)
   Genes: glyA [WP_074645622_1]

6. Glycine C-acetyltransferase, EC 2.3.1.37
   Acetyl-CoA + Glycine ⇌ L-2-Amino-3-oxobutanoate + Coenzyme A  (cytosol)

7. L-serine deaminase, EC 4.3.1.19
   L-Serine → Ammonium + Pyruvate  (cytosol)
   Genes: eutB [WP_074642834_1]

Genes: glyA, BLT54_RS02715, serA, BLT54_RS21285, BLT54_RS11400, serB, eutB